MapMan bin: RNA biosynthesis > RNA polymerase III-dependent transcription > TFIIIc transcription factor complex
Species: Trifolium pratense
Database: MapMan bin assignment (PLAZA 5.0)
Identifier: 15.4.4
Parent bin: RNA biosynthesis > RNA polymerase III-dependent transcription
Child terms with annotated genes: RNA biosynthesis > RNA polymerase III-dependent transcription > TFIIIc transcription factor complex > component TFC1/Tau95 (2); RNA biosynthesis > RNA polymerase III-dependent transcription > TFIIIc transcription factor complex > component TFC2/YY1 (1); RNA biosynthesis > RNA polymerase III-dependent transcription > TFIIIc transcription factor complex > promotor-binding component TFC3 (2); RNA biosynthesis > RNA polymerase III-dependent transcription > TFIIIc transcription factor complex > component TFC4/Tau131 (2); RNA biosynthesis > RNA polymerase III-dependent transcription > TFIIIc transcription factor complex > component TFC7/Tau55 (2)

RNA biosynthesis > RNA polymerase III-dependent transcription > TFIIIc transcription factor complex > component TFC1/Tau95 (2):
- TPR.G23263
- TPR.G11261

RNA biosynthesis > RNA polymerase III-dependent transcription > TFIIIc transcription factor complex > component TFC2/YY1 (1):
TPR.G2110

RNA biosynthesis > RNA polymerase III-dependent transcription > TFIIIc transcription factor complex > promotor-binding component TFC3 (2):
- TPR.G14707
- TPR.G25535

RNA biosynthesis > RNA polymerase III-dependent transcription > TFIIIc transcription factor complex > component TFC4/Tau131 (2):
TPR.G32330, TPR.G38733

RNA biosynthesis > RNA polymerase III-dependent transcription > TFIIIc transcription factor complex > component TFC7/Tau55 (2):
TPR.G16054, TPR.G39010
